Organism: Setophaga kirtlandii. Proteins placed by automatic annotation (unreviewed entries).

Member: prostaglandin-E synthase (EC 5.3.99.3). Genes: Ptges2 (SETKIR_R13467, A0A7L0QHX5)
  prostaglandin H2 = prostaglandin E2 [RHEA:12893]
  prostaglandin H2 = (12S)-hydroxy-(5Z,8E,10E)-heptadecatrienoate + malonaldehyde [RHEA:48644]
Member. Genes: Ptgs1 (SETKIR_R12008, A0A7L0QLK0)
  (9Z,12Z)-octadecadienoate + AH2 + O2 = (9R)-hydroxy-(10E,12Z)-octadecadienoate + A + H2O [RHEA:75447]
  (9Z,12Z)-octadecadienoate + AH2 + O2 = (13S)-hydroxy-(9Z,11E)-octadecadienoate + A + H2O [RHEA:75451]
  (9Z,12Z)-octadecadienoate + AH2 + O2 = (13R)-hydroxy-(9Z,11E)-octadecadienoate + A + H2O [RHEA:75455]
  (9Z,12Z)-octadecadienoate + AH2 + O2 = (9S)-hydroxy-(10E,12Z)-octadecadienoate + A + H2O [RHEA:75459]
Member. Genes: Ptgs2 (SETKIR_R04720, A0A7L0QM90)
  (9Z,12Z)-octadecadienoate + AH2 + O2 = (13S)-hydroxy-(9Z,11E)-octadecadienoate + A + H2O [RHEA:75451]
  (9Z,12Z)-octadecadienoate + AH2 + O2 = (13R)-hydroxy-(9Z,11E)-octadecadienoate + A + H2O [RHEA:75455]
  (9Z,12Z)-octadecadienoate + AH2 + O2 = (9R)-hydroxy-(10E,12Z)-octadecadienoate + A + H2O [RHEA:75447]
  (9Z,12Z)-octadecadienoate + AH2 + O2 = (9S)-hydroxy-(10E,12Z)-octadecadienoate + A + H2O [RHEA:75459]

Pathway: prostaglandin biosynthesis (lipid metabolism) in Setophaga kirtlandii.
